# D-Amino acid metabolism - Nocardia terpenica
KEGG pathway ntp00470
Organism: Nocardia terpenica (Prokaryotes > Bacteria > Actinomycetota > Nocardia)
Genes are placed on KEGG's reference pathway by orthology. The organism may not use every step.
Class: Metabolism > Metabolism of other amino acids

## Reactions
  cis-4-Hydroxy-D-proline => 1-Pyrroline-4-hydroxy-2-carboxylate. cis-4-Hydroxy-D-proline + Acceptor <=> 1-Pyrroline-4-hydroxy-2-carboxylate + Reduced acceptor (R11428, EC 1.5.99.-). Catalysed by D-hydroxyproline dehydrogenase subunit alpha: CRH09_10730.
  1-Pyrroline-4-hydroxy-2-carboxylate => 2,5-Dioxopentanoate. 1-Pyrroline-4-hydroxy-2-carboxylate + H2O <=> 2,5-Dioxopentanoate + Ammonia (R02280, EC 3.5.4.22). Catalysed by 1-pyrroline-4-hydroxy-2-carboxylate deaminase: CRH09_10715.
  cis-4-Hydroxy-D-proline => 1-Pyrroline-4-hydroxy-2-carboxylate. cis-4-Hydroxy-D-proline + Oxygen <=> 1-Pyrroline-4-hydroxy-2-carboxylate + Hydrogen peroxide (R04221, EC 1.4.3.3). Catalysed by D-amino-acid oxidase: CRH09_29895.
  D-Ornithine => 5-Amino-2-oxopentanoic acid. D-Ornithine + H2O + Oxygen <=> 5-Amino-2-oxopentanoic acid + Ammonia + Hydrogen peroxide (R02457, EC 1.4.3.3). Catalysed by D-amino-acid oxidase: CRH09_29895.
  D-Arginine => 5-Guanidino-2-oxopentanoate. D-Arginine + H2O + Oxygen <=> 5-Guanidino-2-oxopentanoate + Ammonia + Hydrogen peroxide (R02923, EC 1.4.3.3). Catalysed by D-amino-acid oxidase: CRH09_29895.
  L-Alanine <=> D-Alanine (R00401, EC 5.1.1.1). Catalysed by alanine racemase: CRH09_05895, CRH09_18715.
  D-Alanine => D-Alanyl-D-alanine. ATP + 2 D-Alanine <=> ADP + Orthophosphate + D-Alanyl-D-alanine (R01150, EC 6.3.2.4). Catalysed by D-alanine-D-alanine ligase: CRH09_28300.
  D-Glutamine => D-Glutamate. D-Glutamine + H2O <=> D-Glutamate + Ammonia (R01579, EC 3.5.1.2). Catalysed by glutaminase: glsA (CRH09_14900); phosphoribosylformylglycinamidine synthase subunit PurQ / glutaminase: CRH09_03725.
  D-Glutamate => UDP-N-acetylmuramoyl-L-alanyl-D-glutamate. ATP + UDP-N-acetylmuramoyl-L-alanine + D-Glutamate <=> ADP + Orthophosphate + UDP-N-acetylmuramoyl-L-alanyl-D-glutamate (R02783, EC 6.3.2.9). Catalysed by UDP-N-acetylmuramoylalanine--D-glutamate ligase: CRH09_12665.
  L-Glutamate <=> D-Glutamate (R00260, EC 5.1.1.3). Catalysed by glutamate racemase: CRH09_30775, CRH09_36355.
  L-Proline <=> D-Proline (R01255, EC 5.1.1.4). Catalysed by proline racemase: CRH09_10735.
  D-Proline => 1-Pyrroline-2-carboxylate. D-Proline + Oxygen <=> 1-Pyrroline-2-carboxylate + Hydrogen peroxide (R02894, EC 1.4.3.3). Catalysed by D-amino-acid oxidase: CRH09_29895.
  LL-2,6-Diaminoheptanedioate <=> meso-2,6-Diaminoheptanedioate (R02735, EC 5.1.1.7). Catalysed by diaminopimelate epimerase: CRH09_25170.
  meso-2,6-Diaminoheptanedioate => L-Lysine. meso-2,6-Diaminoheptanedioate <=> L-Lysine + CO2 (R00451, EC 4.1.1.20). Catalysed by diaminopimelate decarboxylase: lysA (CRH09_07010), lysA (CRH09_09175), CRH09_20990, CRH09_34600.

## Compounds on the reference map, across all species
Pyruvate; L-Glutamate; 2-Oxoglutarate; Oxaloacetate; Glycine; L-Alanine; L-Lysine; L-Aspartate; L-Arginine; L-Glutamine; L-Serine; L-Methionine; L-Ornithine; L-Phenylalanine; Acetaldehyde; L-Cysteine; D-Alanine; Putrescine; L-Histidine; L-Proline; Phenylpyruvate; L-Threonine; D-Glutamate; D-Aspartate; 5-Aminopentanoate; 2,5-Dioxopentanoate; D-Ornithine; N-Acetyl-L-glutamate; LL-2,6-Diaminoheptanedioate; meso-2,6-Diaminoheptanedioate; UDP-N-acetylmuramoyl-L-alanyl-D-glutamate; D-Lysine; D-Serine; D-Proline; D-Arginine; D-Cysteine; D-Glutamine; D-Threonine; D-Methionine; D-Alanyl-D-alanine; 5-Amino-2-oxopentanoic acid; Hydroxyproline; 4-Methylthio-2-oxobutanoic acid; Bacitracin; Cadaverine; D-Lombricine; 5-Oxo-D-proline; D-Phenylalanine; N-Phospho-D-lombricine; 6-Amino-2-oxohexanoate; 2-Amino-4-oxopentanoic acid; cis-4-Hydroxy-D-proline; 1-Pyrroline-2-carboxylate; 5-Guanidino-2-oxopentanoate; 5-D-Glutamyl-D-glutamyl-peptide; (2R,4S)-2,4-Diaminopentanoate; O-D-Alanyl-poly(ribitol phosphate); 1-Pyrroline-4-hydroxy-2-carboxylate; D-Alanyl-alanyl-poly(glycerolphosphate); (2R,5S)-2,5-Diaminohexanoate; N-Acetyl-D-phenylalanine; 2-Amino-5-oxohexanoate; Linatine; 2-Oxo-4-hydroxy-5-aminovalerate; Pyrrole-2-carboxylate; D-Histidine; Staphylopine; (2S)-2-Amino-4-{[(1R)-1-carboxy-2-(1H-imidazol-4-yl)ethyl]amino}butanoate; N-Acetyl-D-glutamate

## Related pathways
  Glycolysis / Gluconeogenesis; Citrate cycle (TCA cycle); Alanine, aspartate and glutamate metabolism; Glycine, serine and threonine metabolism; Cysteine and methionine metabolism; Lysine biosynthesis; Lysine degradation; Arginine and proline metabolism; Histidine metabolism; Phenylalanine metabolism; Peptidoglycan biosynthesis; Pyruvate metabolism
